Organism: Pisum sativum
Source: MapMan bin assignment (PLAZA 5.0)

Genes assigned to this bin (3):
- Psat3g129320
- Psat6g014360
- Psat5g159440

MapMan bin: Cell cycle organisation > germline development > male germ cell division > E3 ubiquitin protein ligase (APD)
Identifier: 13.7.1.4
Parent bin: Cell cycle organisation > germline development > male germ cell division
